Organism: Hordeum vulgare
Source: PlantRegMap
Method: promoter scan with the factor's binding motif, no further support

Genes with the motif in their promoter (978):
EPlHVUG00000010027, MLOC_10032, MLOC_10046, MLOC_10067, MLOC_10111, MLOC_10117, MLOC_10199, MLOC_10282, MLOC_10316, MLOC_10362, MLOC_10478, MLOC_10563, MLOC_10587, MLOC_10610, MLOC_10671, MLOC_10762, MLOC_10789, MLOC_10898, MLOC_10953, MLOC_10982, MLOC_11063, MLOC_11067, MLOC_11246, MLOC_11254, MLOC_11312,
MLOC_11390, MLOC_11404, MLOC_11405, MLOC_11565, MLOC_11599, MLOC_11616, MLOC_11634, MLOC_11711, MLOC_11751, MLOC_11764, MLOC_11789, MLOC_11868, MLOC_11920, MLOC_11932, MLOC_11960, MLOC_11963, MLOC_11964, MLOC_11994, MLOC_12016, MLOC_12156, MLOC_12181, MLOC_12268, MLOC_12296, MLOC_12307, MLOC_12446,
MLOC_12452, MLOC_12473, MLOC_12507, MLOC_12524, MLOC_12615, MLOC_12678, MLOC_12689, MLOC_12709, MLOC_12710, MLOC_12731, MLOC_12767, MLOC_12824, MLOC_12930, MLOC_12942, MLOC_13048, MLOC_13070, MLOC_13074, MLOC_13139, MLOC_13175, MLOC_13179, MLOC_1326, MLOC_13407, MLOC_13484, MLOC_13500, MLOC_13604,
MLOC_13633, MLOC_13679, MLOC_13688, MLOC_13742, MLOC_13762, MLOC_13901, MLOC_13929, MLOC_14086, MLOC_14192, MLOC_14202, MLOC_14235, MLOC_14272, MLOC_14338, MLOC_14460, MLOC_14681, MLOC_14735, MLOC_14861, MLOC_14879, MLOC_14890, MLOC_14917, MLOC_14997, MLOC_150, MLOC_15011, MLOC_1507, MLOC_15147,
MLOC_15152, MLOC_15192, MLOC_15284, MLOC_15340, MLOC_15376, MLOC_15534, MLOC_1565, MLOC_15701, MLOC_15705, MLOC_15706, MLOC_15831, MLOC_15866, MLOC_15936, MLOC_15993, MLOC_16017, MLOC_16115, MLOC_16169, MLOC_16249, MLOC_16273, MLOC_16301, MLOC_16375, MLOC_16447, MLOC_16483, MLOC_16517, MLOC_16576,
MLOC_16588, MLOC_16676, MLOC_16693, MLOC_16700, MLOC_1675, MLOC_16791, MLOC_16806, MLOC_16963, MLOC_16992, MLOC_17037, MLOC_17211, MLOC_17312, MLOC_17343, MLOC_17384, MLOC_17558, MLOC_17642, MLOC_17702, MLOC_17736, MLOC_17803, MLOC_17825, MLOC_17956, MLOC_17988, MLOC_18066, MLOC_18155, MLOC_18239,
MLOC_18265, MLOC_18297, MLOC_18337, MLOC_18343, MLOC_18395, MLOC_18529, MLOC_18553, MLOC_18667, MLOC_19118, MLOC_19150, MLOC_19218, MLOC_19366, MLOC_19525, MLOC_19537, MLOC_19702, MLOC_19864, MLOC_19884, MLOC_20041, MLOC_20244, MLOC_20411, MLOC_20545, MLOC_20740, MLOC_20884, MLOC_20963, MLOC_21047,
MLOC_21074, MLOC_2118, MLOC_21570, MLOC_21573, MLOC_21642, MLOC_21688, MLOC_21708, MLOC_2180, MLOC_21803, MLOC_21941, MLOC_21961, MLOC_22028, MLOC_22104, MLOC_22177, MLOC_22255, MLOC_22343, MLOC_22475, MLOC_22698, MLOC_22702, MLOC_22833, MLOC_23043, MLOC_23132, MLOC_23268, MLOC_23297, MLOC_23368,
MLOC_23914, MLOC_24301, MLOC_24342, MLOC_2467, MLOC_25218, MLOC_25246, MLOC_25676, MLOC_25701, MLOC_25886, MLOC_26370, MLOC_26641, MLOC_2675, MLOC_27143, MLOC_2724, MLOC_27476, MLOC_2769, MLOC_28264, MLOC_2848, MLOC_28498, MLOC_28895, MLOC_29317, MLOC_29326, MLOC_30193, MLOC_30704, MLOC_3113,
MLOC_31293, MLOC_3130, MLOC_31523, MLOC_31716, MLOC_31846, MLOC_3203, MLOC_32071, MLOC_3216, MLOC_32229, MLOC_3231, MLOC_32935, MLOC_33244, MLOC_33422, MLOC_34020, MLOC_34041, MLOC_3412, MLOC_34374, MLOC_34435, MLOC_34441, MLOC_34445, MLOC_34498, MLOC_34521, MLOC_34525, MLOC_34816, MLOC_34834,
MLOC_34855, MLOC_34910, MLOC_35082, MLOC_3550, MLOC_35677, MLOC_35828, MLOC_36035, MLOC_36343, MLOC_36386, MLOC_36390, MLOC_36455, MLOC_36495, MLOC_36607, MLOC_36612, MLOC_36617, MLOC_36683, MLOC_36722, MLOC_36868, MLOC_3693, MLOC_36972, MLOC_37046, MLOC_37056, MLOC_37289, MLOC_37384, MLOC_37394,
MLOC_37403, MLOC_37421, MLOC_37459, MLOC_37545, MLOC_3756, MLOC_37680, MLOC_37775, MLOC_37856, MLOC_37883, MLOC_38080, MLOC_38148, MLOC_38252, MLOC_38362, MLOC_3839, MLOC_38418, MLOC_38455, MLOC_38476, MLOC_3849, MLOC_38491, MLOC_38552, MLOC_38555, MLOC_38681, MLOC_38703, MLOC_38753, MLOC_38794,
MLOC_38828, MLOC_38864, MLOC_38923, MLOC_3912, MLOC_39248, MLOC_3940, MLOC_3944, MLOC_39545, MLOC_39569, MLOC_39943, MLOC_39968, MLOC_4000, MLOC_40209, MLOC_40295, MLOC_4043, MLOC_40599, MLOC_41306, MLOC_41849, MLOC_4189, MLOC_4215, MLOC_4224, MLOC_4257, MLOC_42911, MLOC_42956, MLOC_43110,
MLOC_4321, MLOC_43332, MLOC_43526, MLOC_43564, MLOC_43891, MLOC_4396, MLOC_4399, MLOC_44017, MLOC_44228, MLOC_44242, MLOC_44267, MLOC_44424, MLOC_4448, MLOC_44532, MLOC_44534, MLOC_44595, MLOC_446, MLOC_44618, MLOC_44648, MLOC_44720, MLOC_44739, MLOC_44823, MLOC_44982, MLOC_4555, MLOC_45689,
MLOC_45846, MLOC_46013, MLOC_46212, MLOC_4645, MLOC_46471, MLOC_4655, MLOC_4671, MLOC_4725, MLOC_47504, MLOC_4787, MLOC_48344, MLOC_4861, MLOC_48944, MLOC_4896, MLOC_49311, MLOC_4948, MLOC_49483, MLOC_49689, MLOC_5014, MLOC_50162, MLOC_50219, MLOC_50304, MLOC_50407, MLOC_50452, MLOC_50796,
MLOC_50952, MLOC_50974, MLOC_51154, MLOC_51197, MLOC_51217, MLOC_51300, MLOC_51396, MLOC_514, MLOC_51409, MLOC_51412, MLOC_51439, MLOC_51564, MLOC_51581, MLOC_516, MLOC_5162, MLOC_51687, MLOC_51750, MLOC_51848, MLOC_51903, MLOC_51968, MLOC_51982, MLOC_52014, MLOC_52022, MLOC_52037, MLOC_52189,
MLOC_52203, MLOC_52303, MLOC_52532, MLOC_52549, MLOC_52578, MLOC_52642, MLOC_52791, MLOC_52875, MLOC_52901, MLOC_53060, MLOC_53082, MLOC_53086, MLOC_53136, MLOC_53239, MLOC_53316, MLOC_53323, MLOC_53416, MLOC_53427, MLOC_53649, MLOC_53721, MLOC_53738, MLOC_53750, MLOC_5379, MLOC_53800, MLOC_53826,
MLOC_53886, MLOC_53887, MLOC_53939, MLOC_53949, MLOC_53991, MLOC_54083, MLOC_54180, MLOC_54217, MLOC_54272, MLOC_54283, MLOC_54297, MLOC_54315, MLOC_54323, MLOC_54336, MLOC_54406, MLOC_54419, MLOC_54565, MLOC_54602, MLOC_54615, MLOC_54627, MLOC_54676, MLOC_54695, MLOC_54778, MLOC_54794, MLOC_54829,
MLOC_54893, MLOC_54933, MLOC_54978, MLOC_55035, MLOC_55110, MLOC_55160, MLOC_55208, MLOC_55240, MLOC_55423, MLOC_5546, MLOC_55517, MLOC_55524, MLOC_55583, MLOC_55589, MLOC_55590, MLOC_55628, MLOC_55660, MLOC_55701, MLOC_55702, MLOC_55710, MLOC_55790, MLOC_55796, MLOC_5583, MLOC_55832, MLOC_55882,
MLOC_55891, MLOC_5591, MLOC_55953, MLOC_55967, MLOC_56130, MLOC_5614, MLOC_56217, MLOC_56369, MLOC_56428, MLOC_56462, MLOC_56467, MLOC_56533, MLOC_56537, MLOC_56608, MLOC_56613, MLOC_56679, MLOC_56684, MLOC_5672, MLOC_56757, MLOC_56808, MLOC_56814, MLOC_56900, MLOC_56994, MLOC_57060, MLOC_5713,
MLOC_57201, MLOC_57208, MLOC_57214, MLOC_57257, MLOC_5727, MLOC_57270, MLOC_57323, MLOC_57408, MLOC_57507, MLOC_57531, MLOC_57557, MLOC_57612, MLOC_5763, MLOC_57633, MLOC_57634, MLOC_57642, MLOC_57740, MLOC_57741, MLOC_57797, MLOC_57881, MLOC_57977, MLOC_58032, MLOC_58064, MLOC_58092, MLOC_58142,
MLOC_58163, MLOC_58179, MLOC_58219, MLOC_58230, MLOC_58241, MLOC_58247, MLOC_58264, MLOC_58275, MLOC_58306, MLOC_58410, MLOC_58427, MLOC_58541, MLOC_5856, MLOC_58560, MLOC_58568, MLOC_58576, MLOC_58609, MLOC_58645, MLOC_5869, MLOC_58697, MLOC_58736, MLOC_58770, MLOC_58926, MLOC_58953, MLOC_59035,
MLOC_59071, MLOC_59134, MLOC_59275, MLOC_5933, MLOC_59418, MLOC_59426, MLOC_59451, MLOC_59493, MLOC_59511, MLOC_59516, MLOC_59585, MLOC_59594, MLOC_59725, MLOC_59775, MLOC_59805, MLOC_59840, MLOC_59852, MLOC_59869, MLOC_59892, MLOC_59938, MLOC_60006, MLOC_60041, MLOC_60078, MLOC_60100, MLOC_60140,
MLOC_60198, MLOC_60258, MLOC_60270, MLOC_60304, MLOC_60305, MLOC_60331, MLOC_60357, MLOC_60419, MLOC_60421, MLOC_60429, MLOC_60465, MLOC_60545, MLOC_60578, MLOC_60618, MLOC_60736, MLOC_60748, MLOC_60784, MLOC_60799, MLOC_60805, MLOC_60887, MLOC_60930, MLOC_61025, MLOC_61094, MLOC_61231, MLOC_61264,
MLOC_61269, MLOC_61314, MLOC_6132, MLOC_61348, MLOC_61350, MLOC_61516, MLOC_61533, MLOC_6154, MLOC_6173, MLOC_61742, MLOC_61862, MLOC_61924, MLOC_61980, MLOC_62020, MLOC_62156, MLOC_62162, MLOC_62183, MLOC_62227, MLOC_62246, MLOC_62283, MLOC_62313, MLOC_62325, MLOC_62418, MLOC_62446, MLOC_62509,
MLOC_6252, MLOC_62539, MLOC_62548, MLOC_62551, MLOC_62583, MLOC_62591, MLOC_62687, MLOC_62717, MLOC_62722, MLOC_62747, MLOC_62759, MLOC_62814, MLOC_62873, MLOC_62996, MLOC_63072, MLOC_63206, MLOC_63259, MLOC_63314, MLOC_63332, MLOC_63341, MLOC_63347, MLOC_63528, MLOC_63597, MLOC_63611, MLOC_63626,
MLOC_63657, MLOC_63659, MLOC_63678, MLOC_63684, MLOC_63685, MLOC_63793, MLOC_63805, MLOC_63844, MLOC_63849, MLOC_63869, MLOC_63902, MLOC_63904, MLOC_63916, MLOC_63937, MLOC_64156, MLOC_64192, MLOC_64231, MLOC_64258, MLOC_64317, MLOC_64319, MLOC_64338, MLOC_64350, MLOC_64400, MLOC_64412, MLOC_64458,
MLOC_64502, MLOC_64606, MLOC_64619, MLOC_64627, MLOC_64688, MLOC_64692, MLOC_64769, MLOC_64788, MLOC_64846, MLOC_64904, MLOC_65067, MLOC_6508, MLOC_65093, MLOC_65102, MLOC_65133, MLOC_65140, MLOC_65200, MLOC_65261, MLOC_65263, MLOC_65292, MLOC_65345, MLOC_6537, MLOC_65385, MLOC_65389, MLOC_65434,
MLOC_65439, MLOC_65528, MLOC_65591, MLOC_65621, MLOC_65632, MLOC_6565, MLOC_65712, MLOC_65826, MLOC_65827, MLOC_6583, MLOC_6589, MLOC_65891, MLOC_65942, MLOC_65956, MLOC_65968, MLOC_6611, MLOC_66120, MLOC_66181, MLOC_66201, MLOC_66229, MLOC_66243, MLOC_66343, MLOC_66364, MLOC_66476, MLOC_6653,
MLOC_66618, MLOC_66620, MLOC_66665, MLOC_66686, MLOC_66801, MLOC_66864, MLOC_66877, MLOC_67009, MLOC_6702, MLOC_67020, MLOC_67053, MLOC_6708, MLOC_67136, MLOC_67167, MLOC_67219, MLOC_67327, MLOC_67343, MLOC_67396, MLOC_67457, MLOC_67514, MLOC_67526, MLOC_67581, MLOC_67648, MLOC_67712, MLOC_67808,
MLOC_67834, MLOC_67844, MLOC_6793, MLOC_67937, MLOC_67946, MLOC_67949, MLOC_67961, MLOC_68071, MLOC_68123, MLOC_68150, MLOC_68168, MLOC_68190, MLOC_68236, MLOC_68244, MLOC_68262, MLOC_68340, MLOC_68362, MLOC_68363, MLOC_68378, MLOC_68417, MLOC_68426, MLOC_68435, MLOC_68540, MLOC_68550, MLOC_68622,
MLOC_6863, MLOC_68732, MLOC_68758, MLOC_6883, MLOC_68852, MLOC_68921, MLOC_68963, MLOC_69007, MLOC_6901, MLOC_6913, MLOC_69163, MLOC_69176, MLOC_69281, MLOC_69340, MLOC_69347, MLOC_69385, MLOC_69392, MLOC_69669, MLOC_69703, MLOC_69708, MLOC_6976, MLOC_69818, MLOC_69871, MLOC_69891, MLOC_70100,
MLOC_70130, MLOC_70271, MLOC_70299, MLOC_70396, MLOC_70449, MLOC_70465, MLOC_70494, MLOC_70623, MLOC_70636, MLOC_70735, MLOC_70845, MLOC_70898, MLOC_7094, MLOC_70965, MLOC_71019, MLOC_71041, MLOC_71198, MLOC_7130, MLOC_71313, MLOC_71616, MLOC_7163, MLOC_71762, MLOC_71784, MLOC_71846, MLOC_71854,
MLOC_71897, MLOC_71939, MLOC_71961, MLOC_72076, MLOC_72146, MLOC_72168, MLOC_72181, MLOC_72439, MLOC_72553, MLOC_72579, MLOC_72584, MLOC_7266, MLOC_72805, MLOC_72810, MLOC_72883, MLOC_72920, MLOC_72967, MLOC_73029, MLOC_7311, MLOC_73167, MLOC_73186, MLOC_73243, MLOC_7337, MLOC_73381, MLOC_73428,
MLOC_73480, MLOC_73487, MLOC_73522, MLOC_73609, MLOC_73613, MLOC_73626, MLOC_73803, MLOC_73839, MLOC_73849, MLOC_73856, MLOC_73876, MLOC_73925, MLOC_73942, MLOC_74003, MLOC_74051, MLOC_74085, MLOC_74135, MLOC_74169, MLOC_74200, MLOC_74271, MLOC_74275, MLOC_74314, MLOC_7433, MLOC_74447, MLOC_74627,
MLOC_74642, MLOC_74657, MLOC_74677, MLOC_74692, MLOC_74720, MLOC_74738, MLOC_7491, MLOC_74934, MLOC_75013, MLOC_7504, MLOC_75188, MLOC_7524, MLOC_75288, MLOC_75429, MLOC_75444, MLOC_75464, MLOC_75475, MLOC_7551, MLOC_7557, MLOC_75572, MLOC_75650, MLOC_75658, MLOC_75667, MLOC_75716, MLOC_75753,
MLOC_75769, MLOC_7577, MLOC_75778, MLOC_75875, MLOC_76100, MLOC_76130, MLOC_76228, MLOC_76387, MLOC_76416, MLOC_76578, MLOC_76583, MLOC_76626, MLOC_767, MLOC_7675, MLOC_76765, MLOC_76771, MLOC_76772, MLOC_76780, MLOC_76807, MLOC_76968, MLOC_77034, MLOC_77043, MLOC_77063, MLOC_77090, MLOC_77109,
MLOC_77135, MLOC_77464, MLOC_77519, MLOC_77777, MLOC_77800, MLOC_77883, MLOC_7790, MLOC_78030, MLOC_78149, MLOC_78209, MLOC_7845, MLOC_78457, MLOC_7849, MLOC_7855, MLOC_79114, MLOC_79115, MLOC_79787, MLOC_79907, MLOC_79950, MLOC_79958, MLOC_79981, MLOC_80151, MLOC_80162, MLOC_80177, MLOC_80542,
MLOC_80547, MLOC_80635, MLOC_80812, MLOC_80962, MLOC_81097, MLOC_81131, MLOC_81283, MLOC_81286, MLOC_81294, MLOC_81339, MLOC_81375, MLOC_81451, MLOC_8169, MLOC_81786, MLOC_81818, MLOC_82045, MLOC_82049, MLOC_82054, MLOC_82093, MLOC_8221, MLOC_8592, MLOC_883, MLOC_8923, MLOC_9719, MLOC_9808,
MLOC_9930, MLOC_9937, MLOC_9957

Regulon: MLOC_51353 targets
